Creatine biosynthesis in Atlantisia rogersi

Class: Amine and polyamine biosynthesis. Proteins placed by automatic annotation (unreviewed entries).

Sub-pathway: creatine from L-arginine and glycine
Step 1 of 2: glycine amidinotransferase (EC 2.1.4.1). Genes: Gatm (ATLROG_R13013, A0A7L3WF50)
  L-arginine + glycine = guanidinoacetate + L-ornithine [RHEA:13201]
